Pathway: Pantothenate and CoA biosynthesis - Zobellia laminariae
KEGG pathway zla00770
Organism: Zobellia laminariae (Prokaryotes > Bacteria > Bacteroidota > Zobellia)
Derived from the reference map by orthology, which does not show that the pathway is active here.
Only part of this genome's gene assignments is listed here.
Class: Metabolism > Metabolism of cofactors and vitamins

[Pantothenate biosynthesis, valine/L-aspartate => pantothenate (module M00119, partly present)]
(1) L-Valine <=> 3-Methyl-2-oxobutanoic acid. L-Valine + 2-Oxoglutarate <=> 3-Methyl-2-oxobutanoic acid + L-Glutamate (R01214, EC 2.6.1.42). Catalysed by branched-chain amino acid aminotransferase: Q5W13_14075, Q5W13_18560.
(2) 3-Methyl-2-oxobutanoic acid => 2-Dehydropantoate. 5,10-Methylenetetrahydrofolate + 3-Methyl-2-oxobutanoic acid + H2O <=> Tetrahydrofolate + 2-Dehydropantoate (R01226, EC 2.1.2.11). Catalysed by 3-methyl-2-oxobutanoate hydroxymethyltransferase: panB (Q5W13_17620).
(3) 2-Dehydropantoate <=> (R)-Pantoate. Reaction R02472.
(4) New starting compound: L-Aspartate => beta-Alanine. Reaction R00489.
(5) (R)-Pantoate + beta-Alanine => Pantothenate. ATP + (R)-Pantoate + beta-Alanine <=> AMP + Diphosphate + Pantothenate (R02473, EC 6.3.2.1). Catalysed by pantoate--beta-alanine ligase: panC (Q5W13_06910).

[Further reactions]
  D-4'-Phosphopantothenate => (R)-4'-Phosphopantothenoyl-L-cysteine. CTP + D-4'-Phosphopantothenate + L-Cysteine <=> CMP + Diphosphate + (R)-4'-Phosphopantothenoyl-L-cysteine (R04231, EC 6.3.2.5). Catalysed by phosphopantothenoylcysteine decarboxylase / phosphopantothenate---cysteine ligase: coaBC (Q5W13_17340).
  (R)-4'-Phosphopantothenoyl-L-cysteine => Pantetheine 4'-phosphate. (R)-4'-Phosphopantothenoyl-L-cysteine <=> Pantetheine 4'-phosphate + CO2 (R03269, EC 4.1.1.36). Catalysed by phosphopantothenoylcysteine decarboxylase / phosphopantothenate---cysteine ligase: coaBC.
  Pantothenate => D-4'-Phosphopantothenate. ATP + Pantothenate <=> ADP + D-4'-Phosphopantothenate (R03018, EC 2.7.1.33). Catalysed by type III pantothenate kinase: Q5W13_05855.
  CoA + Apo-[acyl-carrier protein] => Acyl-carrier protein + Adenosine 3',5'-bisphosphate. CoA + Apo-[acyl-carrier protein] <=> Adenosine 3',5'-bisphosphate + Acyl-carrier protein (R01625, EC 2.7.8.7, 2.7.8.-). Catalysed by holo-[acyl-carrier protein] synthase: Q5W13_24130; 4'-phosphopantetheinyl transferase: Q5W13_23355.
  Acyl-carrier protein => Pantetheine 4'-phosphate + Apo-[acyl-carrier protein]. Acyl-carrier protein + H2O <=> Pantetheine 4'-phosphate + Apo-[acyl-carrier protein] (R01623, EC 3.1.4.14). Catalysed by acyl carrier protein phosphodiesterase: Q5W13_19630.
  Pyruvate => (S)-2-Acetolactate. (S)-2-Acetolactate + CO2 <=> 2 Pyruvate (R00226, EC 2.2.1.6). Catalysed by acetolactate synthase I/III small subunit: ilvN (Q5W13_22085).
  (S)-2-Acetolactate => (R)-2,3-Dihydroxy-3-methylbutanoate. (R)-2,3-Dihydroxy-3-methylbutanoate + NADP+ <=> (S)-2-Acetolactate + NADPH + H+ (R04439, EC 1.1.1.86). Catalysed by ketol-acid reductoisomerase: ilvC (Q5W13_22080).
  Pantetheine => Pantetheine 4'-phosphate. ATP + Pantetheine <=> ADP + Pantetheine 4'-phosphate (R02971, EC 2.7.1.33). Catalysed by type III pantothenate kinase: Q5W13_05855.
  N-((R)-Pantothenoyl)-L-cysteine => (R)-4'-Phosphopantothenoyl-L-cysteine. ATP + N-((R)-Pantothenoyl)-L-cysteine <=> ADP + (R)-4'-Phosphopantothenoyl-L-cysteine (R04391, EC 2.7.1.33). Catalysed by type III pantothenate kinase: Q5W13_05855.
